Organism: Oryza sativa Japonica Group
Source: MapMan bin assignment (MapMan store resource 541)

Genes assigned to this bin (34):
LOC4342086 LOC4341549 LOC4352454 LOC4328971 LOC4338279 LOC4334606 LOC107276362 LOC4325180 LOC4331665 LOC4338278 LOC4333168 LOC4346331 LOC107277053 LOC4339106 LOC4332763 LOC4348718 LOC107276467 LOC4327217 LOC4331668 LOC107276660 LOC4331666 LOC107276428 LOC4328966 LOC107276948 LOC4332961
LOC4328967 LOC4335222 LOC4336776 LOC4330706 LOC4327218 LOC4331667 LOC107276661 LOC4327568 LOC107277540

MapMan bin: Cell wall organisation > cell wall proteins > expansin activities > alpha-class expansin
Identifier: 21.4.2.1
Parent bin: Cell wall organisation > cell wall proteins > expansin activities
